Organism: Pisum sativum
Source: MapMan bin assignment (PLAZA 5.0)

RRNA (44):
Psat0s10217g0080, Psat0s1132g0040, Psat0s1639g0200, Psat0s1971g0280, Psat0s3656g0080, Psat0s4042g0040, Psat0s4261g0040, Psat1g027160, Psat1g054320, Psat1g101240, Psat2g005840, Psat2g005880, Psat2g020920, Psat2g041400, Psat2g067120, Psat2g093080, Psat2g156680, Psat2g182360, Psat3g005280, Psat3g044280, Psat3g048640, Psat3g183280, Psat4g004960, Psat4g024680, Psat4g038640,
Psat4g047120, Psat4g063120, Psat4g156760, Psat4g182200, Psat4g200440, Psat5g033800, Psat5g270160, Psat6g028560, Psat6g098720, Psat6g129960, Psat6g168240, Psat6g180040, Psat6g219720, Psat7g034520, Psat7g041440, Psat7g079600, Psat7g140200, Psat7g173280, Psat7g173920

Large ribosomal subunit (195):
Psat7g219400, Psat0s3039g0120, Psat2g155280, Psat2g006200, Psat7g077760, Psat5g297560, Psat3g053600, Psat3g028160, Psat0s3525g0120, Psat4g025000, Psat7g095240, Psat6g032480, Psat3g090120, Psat4g023480, Psat5g299640, Psat4g181280, Psat6g142400, Psat0s5290g0080, Psat2g033920, Psat2g040720, Psat3g124440, Psat0s929g0040, Psat5g069720, Psat7g162240, Psat1g207400,
Psat2g062400, Psat7g204840, Psat3g021400, Psat0s277g0040, Psat2g015040, Psat6g067240, Psat0s3039g0040, Psat5g282640, Psat0s1175g0040, Psat5g280560, Psat2g016360, Psat2g061360, Psat6g074040, Psat1g218480, Psat5g116040, Psat0s3366g0120, Psat0s1164g0040, Psat1g099480, Psat1g136480, Psat2g016960, Psat2g014720, Psat2g006280, Psat3g173960, Psat4g027720, Psat6g107520,
Psat0s4552g0080, Psat7g029680, Psat6g006640, Psat7g177400, Psat1g220040, Psat1g080160, Psat5g257440, Psat5g229920, Psat0s3660g0040, Psat6g004720, Psat7g174080, Psat2g045120, Psat2g014800, Psat0s4462g0240, Psat4g187880, Psat6g078200, Psat1g207840, Psat5g095240, Psat0s3561g0080, Psat4g202680, Psat2g171400, Psat1g211240, Psat6g237680, Psat7g088640, Psat3g126040,
Psat0s6014g0040, Psat4g222680, Psat3g185120, Psat5g294280, Psat1g093240, Psat7g051120, Psat1g049040, Psat5g110000, Psat5g226880, Psat5g256040, Psat6g240320, Psat1g143040, Psat7g228520, Psat1g114800, Psat4g134520, Psat3g109880, Psat3g145240, Psat6g165000, Psat3g189400, Psat4g158720, Psat4g164400, Psat2g175400, Psat7g203880, Psat0s1511g0040, Psat0s5300g0040,
Psat4g116760, Psat5g279280, Psat4g180280, Psat5g119160, Psat6g083360, Psat4g062600, Psat2g086840, Psat2g120440, Psat5g066400, Psat1g039480, Psat5g135560, Psat1g190080, Psat3g150800, Psat6g114680, Psat0s709g0080, Psat2g139240, Psat6g062960, Psat5g297920, Psat2g143720, Psat6g192240, Psat5g070760, Psat7g209440, Psat3g194840, Psat6g028720, Psat5g255600,
Psat4g140720, Psat5g298400, Psat2g014840, Psat5g047280, Psat0s5922g0040, Psat6g117760, Psat2g014960, Psat2g006240, Psat3g174960, Psat7g203960, Psat6g150880, Psat7g250960, Psat7g019360, Psat0s1374g0040, Psat5g230040, Psat6g066080, Psat7g261040, Psat0s5922g0080, Psat4g194560, Psat4g198880, Psat6g066760, Psat0s4734g0040, Psat2g006920, Psat1g192040, Psat6g163720,
Psat0ss5162g0040, Psat0s1782g0040, Psat6g169360, Psat7g139320, Psat6g111600, Psat5g026480, Psat5g042840, Psat0s2194g0080, Psat5g129760, Psat0s1535g0080, Psat3g173520, Psat3g090160, Psat5g074080, Psat4g197080, Psat5g240720, Psat7g058720, Psat0s4036g0080, Psat7g143080, Psat6g002520, Psat6g197360, Psat6g110240, Psat7g220200, Psat5g129800, Psat0s4766g0080, Psat6g226520,
Psat5g072320, Psat2g035880, Psat7g159120, Psat7g095040, Psat5g297440, Psat7g194920, Psat6g182000, Psat5g165320, Psat3g011640, Psat1g067800, Psat7g219200, Psat3g022400, Psat6g221600, Psat1g081880, Psat3g045440, Psat5g237960, Psat6g041840, Psat3g027200, Psat4g076440, Psat2g146000

Small ribosomal subunit (158):
Psat0s1424g0080, Psat0s195g0040, Psat0s2215g0320, Psat0s2632g0040, Psat0s2807g0040, Psat0s2980g0040, Psat0s3791g0160, Psat0s4121g0120, Psat0s4195g0120, Psat0s4559g0040, Psat0s4559g0080, Psat0s4797g0040, Psat0s4797g0120, Psat0s4927g0080, Psat0s5319g0040, Psat1g005240, Psat1g011680, Psat1g037040, Psat1g039200, Psat1g046760, Psat1g047040, Psat1g051320, Psat1g066600, Psat1g071360, Psat1g092960,
Psat1g153760, Psat1g168120, Psat1g169400, Psat1g190120, Psat1g190280, Psat1g199080, Psat1g204040, Psat1g208280, Psat1g214520, Psat2g004680, Psat2g013320, Psat2g022600, Psat2g030320, Psat2g043640, Psat2g060920, Psat2g070000, Psat2g099720, Psat2g106840, Psat2g109280, Psat2g144640, Psat2g159360, Psat2g159520, Psat2g167720, Psat2g176680, Psat2g178120,
Psat2g179320, Psat2g183200, Psat3g008280, Psat3g021720, Psat3g044880, Psat3g051800, Psat3g100960, Psat3g112320, Psat3g124800, Psat3g150840, Psat4g000640, Psat4g002320, Psat4g005040, Psat4g006080, Psat4g015320, Psat4g020280, Psat4g030720, Psat4g032840, Psat4g035320, Psat4g052040, Psat4g058120, Psat4g058280, Psat4g058360, Psat4g068080, Psat4g072320,
Psat4g096200, Psat4g132320, Psat4g144160, Psat4g150600, Psat4g166920, Psat4g204960, Psat4g209640, Psat4g227880, Psat5g002840, Psat5g004920, Psat5g061800, Psat5g067920, Psat5g097640, Psat5g148960, Psat5g164680, Psat5g174960, Psat5g184520, Psat5g190760, Psat5g217400, Psat5g222960, Psat5g244320, Psat5g258160, Psat5g289280, Psat5g301240, Psat6g001760,
Psat6g007680, Psat6g009760, Psat6g012480, Psat6g017680, Psat6g046520, Psat6g057360, Psat6g057640, Psat6g070480, Psat6g082440, Psat6g107000, Psat6g109360, Psat6g109960, Psat6g110320, Psat6g132800, Psat6g138920, Psat6g147200, Psat6g148200, Psat6g154360, Psat6g166480, Psat6g168560, Psat6g174240, Psat6g190680, Psat6g190760, Psat6g195560, Psat6g205800,
Psat6g209360, Psat6g215800, Psat6g229840, Psat7g003840, Psat7g004360, Psat7g007840, Psat7g008640, Psat7g017000, Psat7g018880, Psat7g030280, Psat7g030640, Psat7g031120, Psat7g045920, Psat7g048240, Psat7g066840, Psat7g084320, Psat7g090080, Psat7g090480, Psat7g095600, Psat7g115800, Psat7g126320, Psat7g127080, Psat7g151880, Psat7g160800, Psat7g161400,
Psat7g183600, Psat7g185240, Psat7g186040, Psat7g226920, Psat7g231200, Psat7g247160, Psat7g259480, Psat7g263720

Assembly (1):
Psat5g222040

MapMan bin: Protein biosynthesis > ribosome biogenesis
Identifier: 17.1
Parent bin: Protein biosynthesis
Child terms with annotated genes: Protein biosynthesis > ribosome biogenesis > rRNA biosynthesis (44); Protein biosynthesis > ribosome biogenesis > large ribosomal subunit (LSU) (195); Protein biosynthesis > ribosome biogenesis > small ribosomal subunit (SSU) (158); Protein biosynthesis > ribosome biogenesis > ribosome assembly (1)
